# Chromatin organisation > organelle machinery

Organism: Gossypium hirsutum
Source: MapMan bin assignment (PLAZA 5.0)

Chromatin organisation > organelle machinery > SWI-B chromatin-remodeling complexes (8):
- Gohir.A03G184500
- Gohir.A08G149400
- Gohir.A12G020600
- Gohir.D02G206000
- Gohir.D08G170400
- Gohir.D08G238400
- Gohir.D11G237200
- Gohir.D12G020900

Chromatin organisation > organelle machinery > plastid nucleoid-associated activities (4):
- Gohir.A01G128900
- Gohir.A01G159600
- Gohir.D01G118500
- Gohir.D01G150500

Identifier: 12.6
Parent bin: Chromatin organisation
Child terms with annotated genes: Chromatin organisation > organelle machinery > SWI-B chromatin-remodeling complexes (8); Chromatin organisation > organelle machinery > plastid nucleoid-associated activities (4)
